A KEGG organism pathway
Organism: Paenibacillus baekrokdamisoli (Prokaryotes > Bacteria > Bacilli > Paenibacillus)
Derived from the reference map by orthology, which does not show that the pathway is active here.

Reaction sequence 1
1) L-Methionine => S-Adenosyl-L-methionine. Orthophosphate + Diphosphate + S-Adenosyl-L-methionine <=> ATP + L-Methionine + H2O (R00177, EC 2.5.1.6). Catalysed by S-adenosylmethionine synthetase: metK (Back11_52390).
2) S-Adenosyl-L-methionine => S-Adenosylmethioninamine. S-Adenosyl-L-methionine + H+ <=> S-Adenosylmethioninamine + CO2 (R00178, EC 4.1.1.50). Catalysed by S-adenosylmethionine decarboxylase: speD_1 (Back11_05410), speD_2 (Back11_36310).
3) S-Adenosylmethioninamine => 5'-Methylthioadenosine. S-Adenosylmethioninamine + Putrescine <=> 5'-Methylthioadenosine + Spermidine (R01920, EC 2.5.1.16). Catalysed by spermidine synthase: Back11_13590, speE (Back11_45190).
4) 5'-Methylthioadenosine => 5-Methylthio-D-ribose. 5'-Methylthioadenosine + H2O <=> Adenine + 5-Methylthio-D-ribose (R01401, EC 3.2.2.9). Catalysed by adenosylhomocysteine nucleosidase: Back11_09550.
5) 5-Methylthio-D-ribose => S-Methyl-5-thio-D-ribose 1-phosphate. ATP + 5-Methylthio-D-ribose <=> ADP + S-Methyl-5-thio-D-ribose 1-phosphate (R04143, EC 2.7.1.100). Catalysed by 5-methylthioribose kinase: mtnK (Back11_28720).
- Alternative to steps 4-5: 5'-Methylthioadenosine => S-Methyl-5-thio-D-ribose 1-phosphate. 5'-Methylthioadenosine + Orthophosphate <=> Adenine + S-Methyl-5-thio-D-ribose 1-phosphate (R01402, EC 2.4.2.28). Catalysed by purine-nucleoside/S-methyl-5'-thioadenosine phosphorylase / adenosine deaminase: Back11_25490.
6) S-Methyl-5-thio-D-ribose 1-phosphate <=> S-Methyl-5-thio-D-ribulose 1-phosphate (R04420, EC 5.3.1.23). Catalysed by methylthioribose-1-phosphate isomerase: mtnA1 (Back11_28730).
7) S-Methyl-5-thio-D-ribulose 1-phosphate => 2,3-Diketo-5-methylthiopentyl-1-phosphate. S-Methyl-5-thio-D-ribulose 1-phosphate <=> 2,3-Diketo-5-methylthiopentyl-1-phosphate + H2O (R07392, EC 4.2.1.109). Catalysed by methylthioribulose-1-phosphate dehydratase: mtnB (Back11_10070).
8) 2,3-Diketo-5-methylthiopentyl-1-phosphate <=> 2-Hydroxy-3-keto-5-methylthiopentenyl-1-phosphate (R07393, EC 5.3.2.5). Catalysed by 2,3-diketo-5-methylthiopentyl-1-phosphate enolase: mtnW (Back11_10090).
9) 2-Hydroxy-3-keto-5-methylthiopentenyl-1-phosphate => 1,2-Dihydroxy-5-(methylthio)pent-1-en-3-one. 2-Hydroxy-3-keto-5-methylthiopentenyl-1-phosphate + H2O <=> 1,2-Dihydroxy-5-(methylthio)pent-1-en-3-one + Orthophosphate (R07394, EC 3.1.3.87). Catalysed by 2-hydroxy-3-keto-5-methylthiopentenyl-1-phosphate phosphatase: mtnX (Back11_10080).
10) 1,2-Dihydroxy-5-(methylthio)pent-1-en-3-one => 4-Methylthio-2-oxobutanoic acid. 1,2-Dihydroxy-5-(methylthio)pent-1-en-3-one + Oxygen <=> 4-Methylthio-2-oxobutanoic acid + Formate (R07364, EC 1.13.11.54). Catalysed by 1,2-dihydroxy-3-keto-5-methylthiopentene dioxygenase: mtnD (Back11_12330).
11) 4-Methylthio-2-oxobutanoic acid <=> L-Methionine. L-Glutamine + 4-Methylthio-2-oxobutanoic acid <=> 2-Oxoglutaramate + L-Methionine (R12507, EC 2.6.1.117). Catalysed by L-glutamine---4-(methylsulfanyl)-2-oxobutanoate aminotransferase: Back11_10130.

Reaction sequence 2 (genes listed for only part of it)
1) L-Aspartate => 4-Phospho-L-aspartate. ATP + L-Aspartate <=> ADP + 4-Phospho-L-aspartate (R00480, EC 2.7.2.4). Catalysed by aspartate kinase: Back11_21600, lysC (Back11_24710).
2) 4-Phospho-L-aspartate => L-Aspartate 4-semialdehyde. L-Aspartate 4-semialdehyde + Orthophosphate + NADP+ <=> 4-Phospho-L-aspartate + NADPH + H+ (R02291, EC 1.2.1.11). Catalysed by aspartate-semialdehyde dehydrogenase: asd (Back11_21610).
3) L-Aspartate 4-semialdehyde <=> L-Homoserine. L-Homoserine + NAD+ <=> L-Aspartate 4-semialdehyde + NADH + H+ (R01773, EC 1.1.1.3). Catalysed by homoserine dehydrogenase: thrA (Back11_01120), hom (Back11_06130). Alternatively: L-Homoserine + NADP+ <=> L-Aspartate 4-semialdehyde + NADPH + H+ (R01775, EC 1.1.1.3). Catalysed by homoserine dehydrogenase: thrA, hom.
4) L-Homoserine <=> O-Succinyl-L-homoserine. Succinyl-CoA + L-Homoserine <=> CoA + O-Succinyl-L-homoserine (R01777, EC 2.3.1.46). Catalysed by homoserine O-acetyltransferase/O-succinyltransferase: Back11_13570; homoserine O-succinyltransferase/O-acetyltransferase: Back11_29620.
5) O-Succinyl-L-homoserine => L-Cystathionine. O-Succinyl-L-homoserine + L-Cysteine <=> L-Cystathionine + Succinate (R03260, EC 2.5.1.48). Catalysed by cystathionine gamma-synthase: Back11_01110, Back11_29610.
6) From the product of step 3: L-Homoserine => O-Phospho-L-homoserine. ATP + L-Homoserine <=> ADP + O-Phospho-L-homoserine (R01771, EC 2.7.1.39). Catalysed by homoserine kinase: thrB (Back11_06150).
7) O-Phospho-L-homoserine => L-Cystathionine. Reaction R13363. No gene is listed for this step.
8) L-Cystathionine => L-Homocysteine. L-Cystathionine + H2O <=> L-Homocysteine + Ammonia + Pyruvate (R01286, EC 4.4.1.13). Catalysed by cysteine-S-conjugate beta-lyase: metC (Back11_29600).
9) L-Homocysteine => L-Methionine. 5-Methyltetrahydrofolate + L-Homocysteine <=> Tetrahydrofolate + L-Methionine (R00946, EC 2.1.1.13). Catalysed by 5-methyltetrahydrofolate--homocysteine methyltransferase: metH (Back11_12340); methionine synthase / methylenetetrahydrofolate reductase (NADH): yitJ (Back11_09830). Alternatively: 5-Methyltetrahydropteroyltri-L-glutamate + L-Homocysteine <=> Tetrahydropteroyltri-L-glutamate + L-Methionine (R04405, EC 2.1.1.14). Catalysed by 5-methyltetrahydropteroyltriglutamate--homocysteine methyltransferase: metE (Back11_08860).

Reaction sequence 3
1) L-Serine <=> O-Acetyl-L-serine. L-Serine + Acetyl-CoA <=> O-Acetyl-L-serine + CoA (R00586, EC 2.3.1.30). Catalysed by serine O-acetyltransferase: Back11_53200.
2) O-Acetyl-L-serine + Hydrogen sulfide => L-Cysteine. O-Acetyl-L-serine + Hydrogen sulfide <=> L-Cysteine + Acetate (R00897, EC 2.5.1.47). Catalysed by cysteine synthase: cysK_1 (Back11_46640), Back11_60100, cysK_2 (Back11_62700).

Reaction sequence 4 (genes listed for only part of it)
1) L-Methionine => S-Adenosyl-L-methionine. Reaction R00177 (metK), as in step 1 of reaction sequence 1.
2) S-Adenosyl-L-methionine <=> S-Adenosyl-L-homocysteine (R10404, EC 2.1.1.-). Catalysed by putative AdoMet-dependent methyltransferase: Back11_50410.
3) S-Adenosyl-L-homocysteine => S-Ribosyl-L-homocysteine. S-Adenosyl-L-homocysteine + H2O <=> S-Ribosyl-L-homocysteine + Adenine (R00194, EC 3.2.2.9). Catalysed by adenosylhomocysteine nucleosidase: Back11_09550.
4) S-Ribosyl-L-homocysteine => L-Homocysteine. Reaction R01291. No gene is listed for this step.
5) L-Homocysteine => L-Cystathionine. Reaction R10305. No gene is listed for this step.
6) L-Cystathionine <=> L-Cysteine. Reaction R01001. No gene is listed for this step.

Further reactions
- S-Adenosyl-L-homocysteine => L-Homocysteine. S-Adenosyl-L-homocysteine + H2O <=> Adenosine + L-Homocysteine (R00192, EC 3.13.2.1). Catalysed by adenosylhomocysteinase: Back11_25800.
- Methanethiol => L-Methionine. O-Acetyl-L-homoserine + Methanethiol <=> L-Methionine + Acetate (R00651, EC 2.5.1.49). Catalysed by O-acetylhomoserine (thiol)-lyase: Back11_26790, Back11_36130.
- 5'-Methylthioadenosine => 5'-S-Methyl-5'-thioinosine. 5'-Methylthioadenosine + H2O <=> 5'-S-Methyl-5'-thioinosine + Ammonia (R09660, EC 3.5.4.31). Catalysed by 5-methylthioadenosine/S-adenosylhomocysteine deaminase: mtaD_1 (Back11_05260), mtaD_2 (Back11_10670), mtaD_3 (Back11_22950).
- 1,2-Dihydroxy-5-(methylthio)pent-1-en-3-one => 3-(Methylthio)propanoate. 1,2-Dihydroxy-5-(methylthio)pent-1-en-3-one + Oxygen <=> 3-(Methylthio)propanoate + Formate + CO (R07363, EC 1.13.11.53). Catalysed by 1,2-dihydroxy-3-keto-5-methylthiopentene dioxygenase: mtnD.
- L-Homocysteine => L-Methionine. S-Methyl-L-methionine + L-Homocysteine <=> 2 L-Methionine (R11063, EC 2.1.1.10). Catalysed by homocysteine S-methyltransferase: ybgG (Back11_01080).
- S-Inosyl-L-homocysteine => S-Adenosyl-L-homocysteine. S-Adenosyl-L-homocysteine + H2O <=> S-Inosyl-L-homocysteine + Ammonia (R00193, EC 3.5.4.28). Catalysed by 5-methylthioadenosine/S-adenosylhomocysteine deaminase: mtaD_1, mtaD_2, mtaD_3.
- L-Homoserine => O-Acetyl-L-homoserine. Acetyl-CoA + L-Homoserine <=> CoA + O-Acetyl-L-homoserine (R01776, EC 2.3.1.31). Catalysed by homoserine O-acetyltransferase/O-succinyltransferase: Back11_13570; homoserine O-succinyltransferase/O-acetyltransferase: Back11_29620.
- O-Acetyl-L-homoserine => L-Homocysteine. O-Acetyl-L-homoserine + Hydrogen sulfide <=> L-Homocysteine + Acetate (R01287, EC 2.5.1.49). Catalysed by O-acetylhomoserine (thiol)-lyase: Back11_26790, Back11_36130.
- O-Acetyl-L-homoserine => L-Homocysteine. O-Acetyl-L-homoserine + Thiosulfate + Thioredoxin + H+ <=> L-Homocysteine + Sulfite + Thioredoxin disulfide + Acetate (R02026). Catalysed by cystathionine gamma-synthase: Back11_01110, Back11_29610; O-acetylhomoserine (thiol)-lyase: Back11_26790, Back11_36130.
- O-Acetyl-L-homoserine => L-Cystathionine. O-Acetyl-L-homoserine + L-Cysteine <=> L-Cystathionine + Acetate (R03217, EC 2.5.1.48). Catalysed by cystathionine gamma-synthase: Back11_01110, Back11_29610.
- O-Succinyl-L-homoserine => 2-Oxobutanoate. O-Succinyl-L-homoserine + H2O <=> 2-Oxobutanoate + Succinate + Ammonia (R00999, EC 2.5.1.48). Catalysed by cystathionine gamma-synthase: Back11_01110, Back11_29610.
- 2-Oxobutanoate <=> (S)-2-Aminobutanoate. (S)-2-Aminobutanoate + 2-Oxoglutarate <=> 2-Oxobutanoate + L-Glutamate (R10991, EC 2.6.1.42). Catalysed by branched-chain amino acid aminotransferase: ilvE (Back11_06170), ilvK (Back11_18420).
- O-Succinyl-L-homoserine => L-Homocysteine. O-Succinyl-L-homoserine + Hydrogen sulfide <=> L-Homocysteine + Succinate (R01288, EC 2.5.1.48). Catalysed by cystathionine gamma-synthase: Back11_01110, Back11_29610.
- L-Cysteine <=> Pyruvate. L-Cysteine + H2O <=> Hydrogen sulfide + Pyruvate + Ammonia (R00782, EC 4.4.1.13). Catalysed by cysteine-S-conjugate beta-lyase: metC.
- Mercaptopyruvate => 3-Mercaptolactate. 3-Mercaptolactate + NAD+ <=> Mercaptopyruvate + NADH + H+ (R03104, EC 1.1.1.27). Catalysed by L-lactate dehydrogenase: ldh1 (Back11_54730).
- Mercaptopyruvate => Pyruvate. Mercaptopyruvate + Thioredoxin <=> Hydrogen sulfide + Pyruvate + Thioredoxin disulfide (R03105, EC 2.8.1.2). Catalysed by thiosulfate/3-mercaptopyruvate sulfurtransferase: Back11_46190, Back11_46310.
- L-Cystine => Thiocysteine. L-Cystine + H2O <=> Pyruvate + Ammonia + Thiocysteine (R02408, EC 4.4.1.13). Catalysed by cysteine-S-conjugate beta-lyase: metC.
- L-Serine => Dehydroalanine. L-Serine <=> Dehydroalanine + H2O (R00590, EC 4.3.1.17). Catalysed by L-serine dehydratase: sdhB_1 (Back11_13640), sdhA_1 (Back11_13650).
- O-Phospho-L-serine <=> 3-Phosphonooxypyruvate. O-Phospho-L-serine + 2-Oxoglutarate <=> 3-Phosphonooxypyruvate + L-Glutamate (R04173, EC 2.6.1.52). Catalysed by phosphoserine aminotransferase: serC_1 (Back11_29390), serC_2 (Back11_58300).
- 3-Phosphonooxypyruvate <=> 3-Phospho-D-glycerate. 3-Phospho-D-glycerate + NAD+ <=> 3-Phosphonooxypyruvate + NADH + H+ (R01513, EC 1.1.1.95). Catalysed by D-3-phosphoglycerate dehydrogenase / 2-oxoglutarate reductase: serA (Back11_23790).
- O-Phospho-L-serine => L-Cysteine. O-Phospho-L-serine + Hydrogen sulfide <=> L-Cysteine + Orthophosphate (R07274, EC 2.5.1.47). Catalysed by cysteine synthase: cysK_1, Back11_60100, cysK_2.
- L-Methionine S-oxide => L-Methionine. L-Methionine + Thioredoxin disulfide + H2O <=> L-Methionine S-oxide + Thioredoxin (R02025, EC 1.8.4.14). Catalysed by L-methionine (R)-S-oxide reductase: Back11_36120.
- (2R)-3-Sulfolactate <=> 3-Sulfopyruvate. (2R)-3-Sulfolactate + NAD+ <=> 3-Sulfopyruvate + NADH + H+ (R07136, EC 1.1.1.37). Catalysed by malate dehydrogenase: mdh (Back11_28190).

This pathway is Cysteine and methionine metabolism - Paenibacillus baekrokdamisoli.
KEGG pathway pbk00270
Class: Metabolism > Amino acid metabolism

Cysteine and methionine are sulfur-containing amino acids. Cysteine is synthesized from serine through different pathways in different organism groups. In bacteria and plants, cysteine is converted from serine (via acetylserine) by transfer of hydrogen sulfide. In animals, methionine-derived homocysteine is used as sulfur source and its condensation product with serine (cystathionine) is converted to cysteine. Cysteine is metabolized to pyruvate in multiple routes. Methionine is an essential amino acid, which animals cannot synthesize. In bacteria and plants, methionine is synthesized from aspartate. S-Adenosylmethionine (SAM), synthesized from methionine and ATP, is a methyl group donor in many important transfer reactions including DNA methylation for regulation of gene expression. SAM may also be used to regenerate methionine in the methionine salvage pathway.

Modules complete in this genome
- Cysteine biosynthesis, serine => cysteine (M00021)
- Methionine salvage pathway (M00034)
- Methionine biosynthesis, aspartate => homoserine => methionine (M00017)
